Fatty acid biosynthesis in Marinobacter lutaoensis

Class: Lipid metabolism. Proteins placed by automatic annotation (unreviewed entries).

Member: enoyl-[acyl-carrier-protein] reductase (NADH) (EC 1.3.1.9). Genes: BTO32_07900 (A0A1V2DTY5)
  a 2,3-saturated acyl-[ACP] + NAD(+) = a (2E)-enoyl-[ACP] + NADH + H(+) [RHEA:10240]
Member: beta-ketoacyl-[acyl-carrier-protein] synthase III (EC 2.3.1.180). Genes: fabH (BTO32_07305, A0A1V2DUG0)
  malonyl-[ACP] + acetyl-CoA + H(+) = 3-oxobutanoyl-[ACP] + CO2 + CoA [RHEA:12080]
Member: 3-hydroxyacyl-[acyl-carrier-protein] dehydratase (EC 4.2.1.59). Genes: BTO32_10665 (A0A1V2DR68)
  a (3R)-hydroxyacyl-[ACP] = a (2E)-enoyl-[ACP] + H2O [RHEA:13097]
Member: 3-oxoacyl-[acyl-carrier-protein] reductase (EC 1.1.1.100). Genes: fabG (BTO32_01885, A0A1V2DXK4)
  a (3R)-hydroxyacyl-[ACP] + NADP(+) = a 3-oxoacyl-[ACP] + NADPH + H(+) [RHEA:17397]
Member: beta-ketoacyl-[acyl-carrier-protein] synthase I (EC 2.3.1.41). Genes: BTO32_13750 (A0A1V2DQE2), BTO32_10670 (A0A1V2DRL3)
  a fatty acyl-[ACP] + malonyl-[ACP] + H(+) = a 3-oxoacyl-[ACP] + holo-[ACP] + CO2 [RHEA:22836]
  (3Z)-decenoyl-[ACP] + malonyl-[ACP] + H(+) = 3-oxo-(5Z)-dodecenoyl-[ACP] + holo-[ACP] + CO2 [RHEA:54940]
Member: beta-ketoacyl-[acyl-carrier-protein] synthase I (EC 2.3.1.41); beta-ketoacyl-[acyl-carrier-protein] synthase II (EC 2.3.1.179). Genes: BTO32_01895 (A0A1V2DXM1)
  a fatty acyl-[ACP] + malonyl-[ACP] + H(+) = a 3-oxoacyl-[ACP] + holo-[ACP] + CO2 [RHEA:22836]
  (9Z)-hexadecenoyl-[ACP] + malonyl-[ACP] + H(+) = 3-oxo-(11Z)-octadecenoyl-[ACP] + holo-[ACP] + CO2 [RHEA:55040]
Other members. Genes: BTO32_12040 (A0A1V2DRZ7), acpP (BTO32_01890, A0A1V2DX60)
